FoF1-type ATP synthase in Edaphobacter flagellatus HZ411

Genome GCF_025264665.1 (Acidobacteriota); 8 of 12 orthologous groups present.

- AtpA, FoF1-type ATP synthase, alpha subunit (COG0056; EC 7.1.2.2): KFE13_RS16300 (WP_260704506.1, 513 aa)
- AtpD, FoF1-type ATP synthase, beta subunit (COG0055; EC 7.1.2.2): KFE13_RS16310 (WP_260704510.1, 480 aa)
- AtpG, FoF1-type ATP synthase, gamma subunit (COG0224; EC 7.1.2.2): KFE13_RS16305 (WP_260704508.1, 358 aa)
- AtpH, FoF1-type ATP synthase, delta subunit (COG0712; EC 7.1.2.2): KFE13_RS16295 (WP_260704504.1, 179 aa)
- AtpC, FoF1-type ATP synthase, epsilon subunit (COG0355; EC 7.1.2.2): KFE13_RS16315 (WP_260704512.1, 144 aa)
- AtpB, FoF1-type ATP synthase, membrane subunit a (COG0356; EC 7.1.2.2): KFE13_RS00550 (WP_260705184.1, 244 aa)
- AtpF, FoF1-type ATP synthase, membrane subunit b or b' (COG0711; EC 7.1.2.2): KFE13_RS16285 (WP_260704500.1, 155 aa), KFE13_RS16290 (WP_260704502.1, 240 aa)
- AtpE, FoF1-type ATP synthase, membrane subunit c/Archaeal/vacuolar-type H+-ATPase, subunit K (COG0636; EC 7.1.2.2): KFE13_RS00555 (WP_035350182.1, 103 aa)
Not found in this genome: AtpI (COG3312), AtpZ (COG5336), Atp1 (COG5756), AtpR (COG5757)
